Pentose phosphate pathway in Lysobacter soli

Class: Carbohydrate degradation. Proteins placed by automatic annotation (unreviewed entries).

Sub-pathway: D-ribose 5-phosphate from D-ribulose 5-phosphate (non-oxidative stage)
Step 1 of 1: ribose-5-phosphate isomerase (EC 5.3.1.6). Genes: rpiA (DX912_16070, A0A3D8V8P3)
  aldehydo-D-ribose 5-phosphate = D-ribulose 5-phosphate [RHEA:14657]

Sub-pathway: D-glyceraldehyde 3-phosphate and beta-D-fructose 6-phosphate from D-ribose 5-phosphate and D-xylulose 5-phosphate (non-oxidative stage)
Step 2 of 3: transaldolase (EC 2.2.1.2). Genes: tal (DX912_11650, A0A3D8VBH1)
  D-sedoheptulose 7-phosphate + D-glyceraldehyde 3-phosphate = D-erythrose 4-phosphate + beta-D-fructose 6-phosphate [RHEA:17053]

Sub-pathway: D-ribulose 5-phosphate from D-glucose 6-phosphate (oxidative stage)
Step 1 of 3: glucose-6-phosphate dehydrogenase (NADP(+)) (EC 1.1.1.49); glucose-6-phosphate dehydrogenase [NAD(P)(+)] (EC 1.1.1.363). Genes: zwf (DX912_12170, A0A3D8VDC5)
  D-glucose 6-phosphate + NADP(+) = 6-phospho-D-glucono-1,5-lactone + NADPH + H(+) [RHEA:15841]
Step 2 of 3: 6-phosphogluconolactonase (EC 3.1.1.31). Genes: pgl (DX912_12175, A0A3D8VC79), pgl (DX912_01010, A0A3D8VJ91)
  6-phospho-D-glucono-1,5-lactone + H2O = 6-phospho-D-gluconate + H(+) [RHEA:12556]

Not placed at a step:
Other members. Genes: gnd (DX912_04305, A0A3D8VH86)
